Pathway: Sphingolipid metabolism - Brenneria goodwinii
KEGG pathway bgj00600
Organism: Brenneria goodwinii (Prokaryotes > Bacteria > Enterobacteria > Brenneria)
Genes are placed on KEGG's reference pathway by orthology. The organism may not use every step.
Only part of this genome's gene assignments is listed here.
Class: Metabolism > Lipid metabolism

## Reactions
* N-Acylsphingosine => Glucosylceramide. UDP-glucose + N-Acylsphingosine <=> UDP + Glucosylceramide (R01497, EC 2.4.1.80). Catalysed by ceramide glucosyltransferase: AWC36_05885.
* Digalactosylceramide => Galactosylceramide. Digalactosylceramide + H2O <=> Galactosylceramide + D-Galactose (R04019, EC 3.2.1.22). Catalysed by alpha-galactosidase: AWC36_07060.
* Lactosylceramide => Glucosylceramide. Lactosylceramide + H2O <=> Glucosylceramide + D-Galactose (R03355, EC 3.2.1.23). Catalysed by beta-galactosidase: lacZ (AWC36_13965).
* alpha-D-Galactosyl-(1->4)-beta-D-galactosyl-(1->4)-beta-D-glucosyl-(1<->1)-ceramide => Lactosylceramide. alpha-D-Galactosyl-(1->4)-beta-D-galactosyl-(1->4)-beta-D-glucosyl-(1<->1)-ceramide + H2O <=> D-Galactose + Lactosylceramide (R03618, EC 3.2.1.22). Catalysed by alpha-galactosidase: AWC36_07060.
